A KEGG organism pathway
Organism: Nothoprocta perdicaria (Chilean tinamou) (Eukaryotes > Animals > Birds > Palaeognathae)
Projected from a reference pathway through KEGG orthologs, so not all of it need apply to this organism.

[Reaction sequence 1]
1) GTP => Formamidopyrimidine nucleoside triphosphate. GTP + H2O <=> Formamidopyrimidine nucleoside triphosphate (R00428, EC 3.5.4.16). Catalysed by GTP cyclohydrolase IA: GCH1 (112957752).
2) Formamidopyrimidine nucleoside triphosphate => 2,5-Diaminopyrimidine nucleoside triphosphate. Formamidopyrimidine nucleoside triphosphate + H2O <=> 2,5-Diaminopyrimidine nucleoside triphosphate + Formate (R05046, EC 3.5.4.16). Catalysed by GTP cyclohydrolase IA: GCH1.
3) 2,5-Diaminopyrimidine nucleoside triphosphate <=> 2,5-Diamino-6-(5'-triphosphoryl-3',4'-trihydroxy-2'-oxopentyl)-amino-4-oxopyrimidine (R05048, EC 3.5.4.16). Catalysed by GTP cyclohydrolase IA: GCH1.
4) 2,5-Diamino-6-(5'-triphosphoryl-3',4'-trihydroxy-2'-oxopentyl)-amino-4-oxopyrimidine => 7,8-Dihydroneopterin 3'-triphosphate. 7,8-Dihydroneopterin 3'-triphosphate + H2O <=> 2,5-Diamino-6-(5'-triphosphoryl-3',4'-trihydroxy-2'-oxopentyl)-amino-4-oxopyrimidine (R04639, EC 3.5.4.16). Catalysed by GTP cyclohydrolase IA: GCH1.
5) 7,8-Dihydroneopterin 3'-triphosphate => 6-Pyruvoyltetrahydropterin. 7,8-Dihydroneopterin 3'-triphosphate <=> 6-Pyruvoyltetrahydropterin + Triphosphate (R04286, EC 4.2.3.12). Catalysed by 6-pyruvoyltetrahydropterin/6-carboxytetrahydropterin synthase: PTS (112948744).
6) 6-Pyruvoyltetrahydropterin => Tetrahydrobiopterin. Tetrahydrobiopterin + 2 NADP+ <=> 6-Pyruvoyltetrahydropterin + 2 NADPH + 2 H+ (R08208, EC 1.1.1.153). Catalysed by sepiapterin reductase: SPR (112955537).

[Reaction sequence 2]
1) GTP => (8S)-3',8-Cyclo-7,8-dihydroguanosine 5'-triphosphate. GTP + S-Adenosyl-L-methionine + Reduced acceptor <=> (8S)-3',8-Cyclo-7,8-dihydroguanosine 5'-triphosphate + 5'-Deoxyadenosine + L-Methionine + Acceptor (R09394, EC 4.1.99.22). Catalysed by GTP 3',8-cyclase / cyclic pyranopterin monophosphate synthase: MOCS1 (112942976).
2) (8S)-3',8-Cyclo-7,8-dihydroguanosine 5'-triphosphate => Precursor Z. (8S)-3',8-Cyclo-7,8-dihydroguanosine 5'-triphosphate + H2O <=> Precursor Z + Diphosphate (R11372, EC 4.6.1.17). Catalysed by GTP 3',8-cyclase / cyclic pyranopterin monophosphate synthase: MOCS1.
3) Precursor Z => Molybdopterin. Precursor Z + 2 Thiocarboxy-[sulfur-carrier protein] <=> Molybdopterin + 2 Sulfur-carrier protein (R09395, EC 2.8.1.12). Catalysed by molybdopterin synthase catalytic subunit: 112945825.
4) Molybdopterin => Adenylated molybdopterin. ATP + Molybdopterin <=> Diphosphate + Adenylated molybdopterin (R09726, EC 2.7.7.75). Catalysed by gephyrin: GPHN (112946389), 112957970.
5) Adenylated molybdopterin => Molybdoenzyme molybdenum cofactor. Adenylated molybdopterin + Molybdate <=> Molybdoenzyme molybdenum cofactor + AMP + H2O (R09735, EC 2.10.1.1). Catalysed by gephyrin: GPHN, 112957970.

[Reaction sequence 3 (genes listed for only part of it)]
1) GTP => Formamidopyrimidine nucleoside triphosphate. Reaction R00428 (GCH1), as in step 1 of reaction sequence 1.
2) Formamidopyrimidine nucleoside triphosphate => 2,5-Diaminopyrimidine nucleoside triphosphate. Reaction R05046 (GCH1), as in step 2 of reaction sequence 1.
3) 2,5-Diaminopyrimidine nucleoside triphosphate => 2,5-Diamino-6-(5'-triphosphoryl-3',4'-trihydroxy-2'-oxopentyl)-amino-4-oxopyrimidine. Reaction R05048 (GCH1), as in step 3 of reaction sequence 1.
4) 2,5-Diamino-6-(5'-triphosphoryl-3',4'-trihydroxy-2'-oxopentyl)-amino-4-oxopyrimidine => 7,8-Dihydroneopterin 3'-triphosphate. Reaction R04639 (GCH1), as in step 4 of reaction sequence 1.
5) 7,8-Dihydroneopterin 3'-triphosphate => Dihydroneopterin phosphate. Reaction R04638. No gene is listed for this step.
6) Dihydroneopterin phosphate => 7,8-Dihydroneopterin. Reaction R04621. No gene is listed for this step.
  Alternative to steps 5-6: 7,8-Dihydroneopterin 3'-triphosphate => 7,8-Dihydroneopterin. 7,8-Dihydroneopterin 3'-triphosphate + 3 H2O <=> 7,8-Dihydroneopterin + 3 Orthophosphate (R04620, EC 3.1.3.1). Catalysed by alkaline phosphatase: 112952401, ALPL (112957425).
7) 7,8-Dihydroneopterin => 6-(Hydroxymethyl)-7,8-dihydropterin. Reaction R03504. No gene is listed for this step.
8) 6-(Hydroxymethyl)-7,8-dihydropterin => 6-Hydroxymethyl-7,8-dihydropterin diphosphate. Reaction R03503. No gene is listed for this step.
9) From the product of step 7: 6-(Hydroxymethyl)-7,8-dihydropterin => Dihydropteroate. Reaction R03066. No gene is listed for this step.
10) From the product of step 8: 6-Hydroxymethyl-7,8-dihydropterin diphosphate => Dihydropteroate. Reaction R03067. No gene is listed for this step.
11) Dihydropteroate => Dihydrofolate. ATP + Dihydropteroate + L-Glutamate <=> ADP + Orthophosphate + Dihydrofolate (R02237, EC 6.3.2.17). Catalysed by folylpolyglutamate synthase: FPGS (112956092).
12) Dihydrofolate <=> Tetrahydrofolate. Tetrahydrofolate + NAD+ <=> Dihydrofolate + NADH + H+ (R00936, EC 1.5.1.3). Catalysed by dihydrofolate reductase: DHFR (112944566). Alternatively: Tetrahydrofolate + NADP+ <=> Dihydrofolate + NADPH + H+ (R00939, EC 1.5.1.3). Catalysed by dihydrofolate reductase: DHFR.

[Further reactions]
  7,8-Dihydroneopterin 3'-triphosphate => 6-Carboxy-5,6,7,8-tetrahydropterin. 7,8-Dihydroneopterin 3'-triphosphate + H2O <=> 6-Carboxy-5,6,7,8-tetrahydropterin + Acetaldehyde + Triphosphate (R09959, EC 4.1.2.50). Catalysed by 6-pyruvoyltetrahydropterin/6-carboxytetrahydropterin synthase: PTS.
  Dihydrofolate <=> Folate. Dihydrofolate + NAD+ <=> Folate + NADH + H+ (R02235, EC 1.5.1.3). Catalysed by dihydrofolate reductase: DHFR.
  Folate => Tetrahydrofolate. Tetrahydrofolate + 2 NAD+ <=> Folate + 2 NADH + 2 H+ (R00937, EC 1.5.1.3). Catalysed by dihydrofolate reductase: DHFR.
  Tetrahydrofolate <=> THF-L-glutamate. ATP + Tetrahydrofolate + L-Glutamate <=> ADP + Orthophosphate + THF-L-glutamate (R00942, EC 6.3.2.17). Catalysed by folylpolyglutamate synthase: FPGS.
  Folate => Tetrahydrofolate. Tetrahydrofolate + 2 NADP+ <=> Folate + 2 NADPH + 2 H+ (R00940, EC 1.5.1.3). Catalysed by dihydrofolate reductase: DHFR.
  Dihydrofolate <=> Folate. Dihydrofolate + NADP+ <=> Folate + NADPH + H+ (R02236, EC 1.5.1.3). Catalysed by dihydrofolate reductase: DHFR.
  6-Pyruvoyltetrahydropterin => 6-Lactoyl-5,6,7,8-tetrahydropterin. 6-Lactoyl-5,6,7,8-tetrahydropterin + NADP+ <=> 6-Pyruvoyltetrahydropterin + NADPH + H+ (R04285, EC 1.1.1.184, 1.1.1.21). Catalysed by aldehyde reductase: 112945496, 112945499, 112945503, 112958311; carbonyl reductase 1: 112959067.
  6-Lactoyl-5,6,7,8-tetrahydropterin => Tetrahydrobiopterin. Tetrahydrobiopterin + NADP+ <=> 6-Lactoyl-5,6,7,8-tetrahydropterin + NADPH + H+ (R01813, EC 1.1.1.153). Catalysed by sepiapterin reductase: SPR.
  Tetrahydrobiopterin => 4a-Hydroxytetrahydrobiopterin. L-Phenylalanine + Tetrahydrobiopterin + Oxygen <=> L-Tyrosine + 4a-Hydroxytetrahydrobiopterin (R07211, EC 1.14.16.1). Catalysed by phenylalanine-4-hydroxylase: PAH (112946622).
  4a-Hydroxytetrahydrobiopterin => Dihydrobiopterin. 4a-Hydroxytetrahydrobiopterin <=> Dihydrobiopterin + H2O (R04734, EC 4.2.1.96). Catalysed by 4a-hydroxytetrahydrobiopterin dehydratase: PCBD1 (112952217), PCBD2 (112952618).
  Dihydrobiopterin <=> Tetrahydrobiopterin. Dihydrobiopterin + NADH + H+ <=> Tetrahydrobiopterin + NAD+ (R01793, EC 1.5.1.34). Catalysed by dihydropteridine reductase: QDPR (112958525).
  Tetrahydrobiopterin => 4a-Hydroxytetrahydrobiopterin. L-Tyrosine + Tetrahydrobiopterin + Oxygen <=> 3,4-Dihydroxy-L-phenylalanine + 4a-Hydroxytetrahydrobiopterin (R07212, EC 1.14.16.2). Catalysed by tyrosine 3-monooxygenase: TH (112945235), 112946611.
  Tetrahydrobiopterin => 4a-Hydroxytetrahydrobiopterin. L-Tryptophan + Tetrahydrobiopterin + Oxygen <=> 5-Hydroxy-L-tryptophan + 4a-Hydroxytetrahydrobiopterin (R07213, EC 1.14.16.4). Catalysed by tryptophan 5-monooxygenase: TPH1 (112951457), TPH2 (112958850).
  Dihydrobiopterin <=> Tetrahydrobiopterin. Dihydrobiopterin + NADPH + H+ <=> Tetrahydrobiopterin + NADP+ (R01794, EC 1.5.1.34). Catalysed by dihydropteridine reductase: QDPR.
  7,8-Dihydrobiopterin => Tetrahydrobiopterin. Tetrahydrobiopterin + NADP+ <=> 7,8-Dihydrobiopterin + NADPH + H+ (R11765, EC 1.5.1.3). Catalysed by dihydrofolate reductase: DHFR.
  Sepiapterin => 7,8-Dihydrobiopterin. 7,8-Dihydrobiopterin + NADP+ <=> Sepiapterin + NADPH + H+ (R02975, EC 1.1.1.153, 1.1.1.184). Catalysed by sepiapterin reductase: SPR; carbonyl reductase 1: 112959067.
  6-Pyruvoyltetrahydropterin => 6-(1'-Hydroxy-2'-oxopropyl)-tetrahydropterin. 6-(1'-Hydroxy-2'-oxopropyl)-tetrahydropterin + NADP+ <=> 6-Pyruvoyltetrahydropterin + NADPH + H+ (R11763, EC 1.1.1.153). Catalysed by sepiapterin reductase: SPR.
  6-(1'-Hydroxy-2'-oxopropyl)-tetrahydropterin => Tetrahydrobiopterin. Tetrahydrobiopterin + NADP+ <=> 6-(1'-Hydroxy-2'-oxopropyl)-tetrahydropterin + NADPH + H+ (R11764, EC 1.1.1.21). Catalysed by aldehyde reductase: 112945496, 112945499, 112945503, 112958311.
  Molybdoenzyme molybdenum cofactor => Thio-molybdenum cofactor. Molybdoenzyme molybdenum cofactor + L-Cysteine + Reduced acceptor + H+ <=> Thio-molybdenum cofactor + L-Alanine + H2O + Acceptor (R11583, EC 2.8.1.9). Catalysed by molybdenum cofactor sulfurtransferase: MOCOS (112949451).
  THF-polyglutamate <=> THF-polyglutamate. ATP + THF-polyglutamate(n) + L-Glutamate <=> ADP + Orthophosphate + THF-polyglutamate(n+1) (R04241, EC 6.3.2.17). Catalysed by folylpolyglutamate synthase: FPGS.
  THF-polyglutamate => Tetrahydrofolate. THF-polyglutamate + (n-1) H2O <=> Tetrahydrofolate + (n-1) L-Glutamate (R04242, EC 3.4.19.9). Catalysed by gamma-glutamyl hydrolase: GGH (112944771).

The pathway described above: Folate biosynthesis - Nothoprocta perdicaria (Chilean tinamou)
KEGG pathway npd00790
Class: Metabolism > Metabolism of cofactors and vitamins

[Modules complete in this genome]
  Tetrahydrobiopterin biosynthesis, GTP => BH4 (M00842)
  Molybdenum cofactor biosynthesis, GTP => molybdenum cofactor (M00880)
